Purine nucleoside salvage in Breznakibacter xylanolyticus

Class: Purine metabolism. Proteins placed by automatic annotation (unreviewed entries).

Other members. Genes: LX69_02312 (A0A2W7NUS9)
